A KEGG organism pathway
Organism: Candidatus Hydrogenisulfobacillus filiaventi (Prokaryotes > Bacteria > Clostridia > Hydrogenisulfobacillus)
The steps and any description are KEGG's general ones. This genome's genes are matched to them by orthology.

Interactions and regulation (reference wiring, genes placed by orthology)
* R50_0386 [cheA] activates cheY and cheB by phosphorylation.
* cheY acts indirectly on the complex of R50_0438 [fliN]/R50_0531 [fliN] + R50_0530 [fliM] + fliG.
* cheY dissociates from R50_0440 [cheC].
* The complex of R50_0438 [fliN]/R50_0531 [fliN] + R50_0530 [fliM] + fliG acts indirectly on the complex of R50_0498 [motA] + R50_0499 [motB].
* R50_0438 [fliN]/R50_0531 [fliN] inhibits cheY by dephosphorylation.
* D-Ribose activates R50_0758 [rbsB]/R50_0834 [rbsB].

Genes
* R50_0758: LacI family transcriptional regulator [K10439]
* R50_0834: Ribose ABC transport system, periplasmic ribose-binding protein RbsB (TC 3.A.1.2.1) [K10439]
* R50_0386: Signal transduction histidine kinase CheA [K03407; EC 2.7.13.3]
* R50_0385: CheW-like domain-containing protein [K03408]
* cheY (R50_0441): regulator of chemotaxis and motility [K03413]
* R50_0440: Chemotaxis protein CheC --inhibitor of MCP methylation [K03410]
* cheB (R50_0563): Protein-glutamate methylesterase/protein-glutamine glutaminase 1 [K03412; EC 3.1.1.61, 3.5.1.44]
* R50_0562: CheR-type methyltransferase domain-containing protein [K00575; EC 2.1.1.80]
* fliG (R50_0504): flagellar motor switching and energizing component [K02410]
* R50_0530: Flagellar motor switch protein FliM [K02416]
* R50_0438: Flagellar motor switch protein FliM [K02417]
* R50_0531: FliMN_C domain-containing protein [K02417]
* R50_0498: Flagellar motor rotation protein MotA [K02556]
* R50_0499: Flagellar motor rotation protein MotB [K02557]

This pathway is Bacterial chemotaxis - Candidatus Hydrogenisulfobacillus filiaventi.
KEGG pathway hfv02030
Class: Cellular Processes > Cell motility

Chemotaxis is the process by which cells sense chemical gradients in their environment and then move towards more favorable conditions. In chemotaxis, events at the receptors control autophosphorylation of the CheA histidine kinase, and the phosphohistidine is the substrate for the response regulator CheY, which catalyzes the transfer of the phosphoryl group to a conserved aspartate. The resulting CheY-P can interact with the switch mechanism in the motor. This interaction causes a change in behavior, such as in direction or speed of rotation of flagella.
